MapMan bin: Photosynthesis > photophosphorylation > photosystem II > photoprotection > non-photochemical quenching (NPQ) > SOQ1 negative NPQ-regulator protein
Species: Cyanidioschyzon merolae
Database: MapMan bin assignment (Mercator4 X4, Ensembl Plants 39)
Identifier: 1.1.1.5.1.6
Parent bin: Photosynthesis > photophosphorylation > photosystem II > photoprotection > non-photochemical quenching (NPQ)

Genes assigned to this bin (1):
- CYME_CMT388C (unknown phosphatase CbbY)
